argininedegradationVI(arginase2pathway) in Solanum lycopersicum
Subsystem of PlantCoreMetabolism v2.0.0 (sshameer/Vallarino_et_al_2021), a genome-scale metabolic model of Solanum lycopersicum. It holds 6 reactions and 3 genes.

1. ARGINASE-RXN:Arginase, EC 3.5.3.1
   H2O + L-Arginine -> Urea + L-ORNITHINE  (mitochondrion)
   Genes: ARG1 or ARG2

2. ORNITHINE-GLU-AMINOTRANSFERASE-RXN:Ornithine--oxo-acid aminotransferase, EC 2.6.1.13
   L-ORNITHINE + 2-KETOGLUTARATE <-> L-Glutamate + L GLUTAMATE GAMMA SEMIALDEHYDE  (mitochondrion)

3. SPONTPRO-RXN:NIL
   L GLUTAMATE GAMMA SEMIALDEHYDE <-> H+ + L-DELTA-PYRROLINE_5-CARBOXYLATE + H2O  (mitochondrion)

4. SPONTPRO-RXN:NIL
   L-GLUTAMATE-GAMMA-SEMIALDEHYDE_c <-> L-DELTA1-PYRROLINE-5-CARBOXYLATE_c + H2O  (cytoplasm)

5. PYRROLINECARBREDUCT-RXN:Pyrroline-5-carboxylate reductase, EC 1.5.1.2
   NADH + L-DELTA1-PYRROLINE-5-CARBOXYLATE_c + H+ -> L-Proline + NAD  (cytoplasm)
   Genes: LOC101261090

6. PYRROLINECARBREDUCT-RXN:Pyrroline-5-carboxylate reductase, EC 1.5.1.2
   L-DELTA1-PYRROLINE-5-CARBOXYLATE_c + H+ + NADPH -> NADP + L-Proline  (cytoplasm)
   Genes: LOC101261090

Genes: ARG1, ARG2, LOC101261090